# Viral life cycle - HIV-1 - Capnocytophaga sp. H4358
KEGG pathway caph03250
Organism: Capnocytophaga sp. H4358 (Prokaryotes > Bacteria > Bacteroidota > Capnocytophaga)
The steps and any description are KEGG's general ones. This genome's genes are matched to them by orthology.
Class: Genetic Information Processing > Information processing in viruses

Genes
CGC49_02765: peptidyl-prolyl cis-trans isomerase [K03767; EC 5.2.1.8]
CGC49_09340: peptidylprolyl isomerase [K03767; EC 5.2.1.8]
CGC49_00930: peptidylprolyl isomerase [K03767; EC 5.2.1.8]
CGC49_10050: peptidylprolyl isomerase [K03767; EC 5.2.1.8]
